Organism: Parvularcula bermudensis HTCC2503. Proteins placed by automatic annotation (unreviewed entries).

Sub-pathway: AMP from IMP
Step 1 of 2: adenylosuccinate synthase (EC 6.3.4.4). Genes: purA (PB2503_11949, E0TDY4)
  IMP + L-aspartate + GTP = N(6)-(1,2-dicarboxyethyl)-AMP + GDP + phosphate + 2 H(+) [RHEA:15753]
Step 2 of 2: adenylosuccinate lyase (EC 4.3.2.2). Genes: PB2503_10474 (E0TGL4)
  (2S)-2-[5-amino-1-(5-phospho-beta-D-ribosyl)imidazole-4-carboxamido]succinate = 5-amino-1-(5-phospho-beta-D-ribosyl)imidazole-4-carboxamide + fumarate [RHEA:23920]
  N(6)-(1,2-dicarboxyethyl)-AMP = fumarate + AMP [RHEA:16853]

Pathway: AMP biosynthesis via de novo pathway (purine metabolism) in Parvularcula bermudensis HTCC2503.
